Organism: Bos taurus
EC: 2.7.1.33
Copies in the complex: 2

## Function
Plays a role in the physiological regulation of the intracellular CoA concentration.

## Reactions catalysed
Pantothenic acid + Adenosine triphosphate => D-4'-Phosphopantothenate + Adenosine diphosphate
Pantetheine + Adenosine triphosphate => Pantetheine 4'-phosphate + Adenosine diphosphate
Adenosine triphosphate + D-Pantothenoyl-L-cysteine => Adenosine diphosphate + 4'-Phosphopantothenoylcysteine
3-Phosphoglyceric acid + Adenosine triphosphate => Glyceric acid 1,3-biphosphate + Adenosine diphosphate

Enzyme or complex: Pantothenate kinase 1 (Pantothenate kinase 3, PANK3, UniProt Q08DA5)